Pathway: Tropane, piperidine and pyridine alkaloid biosynthesis - Telopea speciosissima (New South Wales waratah)
KEGG pathway tss00960
Organism: Telopea speciosissima (New South Wales waratah) (Eukaryotes > Plants > Eudicots > Protea family)
Projected from a reference pathway through KEGG orthologs, so not all of it need apply to this organism.
Class: Metabolism > Biosynthesis of other secondary metabolites

[Reactions]
- Delta1-Piperideine-2-carboxylate => L-Pipecolate. L-Pipecolate + NAD+ <=> Delta1-Piperideine-2-carboxylate + NADH + H+ (R02201, EC 1.5.1.1). Catalysed by 1-piperideine-2-carboxylate/1-pyrroline-2-carboxylate reductase [NAD(P)H]: 122649096.
- Delta1-Piperideine-2-carboxylate => L-Pipecolate. L-Pipecolate + NADP+ <=> Delta1-Piperideine-2-carboxylate + NADPH + H+ (R02203, EC 1.5.1.1). Catalysed by 1-piperideine-2-carboxylate/1-pyrroline-2-carboxylate reductase [NAD(P)H]: 122649096.
- Cadaverine => 5-Aminopentanal. Cadaverine + H2O + Oxygen <=> 5-Aminopentanal + Ammonia + Hydrogen peroxide (R06740, EC 1.4.3.21). Catalysed by primary-amine oxidase: 122641732, 122655795, 122664151, 122664153, 122671772.
- Phenylpyruvate => Phenyllactate. Phenyllactate + NAD+ <=> Phenylpyruvate + NADH + H+ (R01370, EC 1.1.1.237). Catalysed by hydroxyphenylpyruvate reductase: 122653576, 122666837, 122667233.
- Phenylpyruvate => Phenyllactate. Phenyllactate + NADP+ <=> Phenylpyruvate + NADPH + H+ (R01371, EC 1.1.1.237). Catalysed by hydroxyphenylpyruvate reductase: 122653576, 122666837, 122667233.
- L-Phenylalanine <=> Phenylpyruvate. L-Phenylalanine + 2-Oxoglutarate <=> Phenylpyruvate + L-Glutamate (R00694, EC 2.6.1.1, 2.6.1.5, 2.6.1.9). Catalysed by aspartate aminotransferase, chloroplastic: 122651837; tyrosine aminotransferase: 122640844, 122651932, 122651933, 122651934, 122651936; histidinol-phosphate aminotransferase: 122661579, 122668734; aspartate aminotransferase, cytoplasmic: 122670872; aspartate aminotransferase, mitochondrial: 122639403, 122649478, 122671942; bifunctional aspartate aminotransferase and glutamate/aspartate-prephenate aminotransferase: 122666669.
- N-Methylputrescine => 1-Methylpyrrolinium. N-Methylputrescine + Oxygen + H+ <=> 1-Methylpyrrolinium + Hydrogen peroxide + Ammonia (R04027, EC 1.4.3.21). Catalysed by primary-amine oxidase: 122641732, 122655795, 122664151, 122664153, 122671772.
- Tropinone => Tropine. Tropine + NADP+ <=> Tropinone + NADPH + H+ (R02832, EC 1.1.1.206). Catalysed by tropinone reductase I: 122650145, 122650146, 122653099.
- Links Nicotinate and N-Methylnicotinate. S-Adenosyl-L-methionine + Nicotinate <=> S-Adenosyl-L-homocysteine + N-Methylnicotinate (R01721, EC 2.1.1.7). Catalysed by nicotinate N-methyltransferase: 122653506.
